One subsystem of ecModel_batch_improved (Yeast-Species-GEMs, ec_Eremothecium_sinecaudum_GEM), a genome-scale metabolic model of Eremothecium sinecaudum: 44 reactions and 15 genes.

- ATP + L-cysteine + L-glutamate -> ADP + H+ + L-gamma-glutamyl-L-cysteine + phosphate in the cytoplasm. gamma-glutamylcysteine synthetase (EC 6.3.2.2), encoded by A0A109UXX6_9SACH.
- ATP + L-gamma-glutamyl-L-cysteine + L-glycine + 2.1368e-05 prot_A0A109UWM6 -> ADP + glutathione + H+ + phosphate in the cytoplasm. glutathione synthetase (No1), encoded by A0A109UWM6_9SACH.
- 2 glutathione + hydrogen peroxide -> glutathione disulfide + 2 H2O in the cytoplasm. glutathione peridoxase (EC 1.11.1.15, 1.11.1.9), encoded by A0A109UVR5_9SACH or A0A120K1L4_9SACH.
- glutathione disulfide + 2 H2O -> 2 glutathione + hydrogen peroxide in the cytoplasm. glutathione peridoxase (reversible) (EC 1.11.1.15, 1.11.1.9), encoded by A0A109UVR5_9SACH or A0A120K1L4_9SACH.
- glutathione disulfide + H+ + NADPH -> pmet_r_0481 in the cytoplasm. glutathione oxidoreductase (arm), encoded by (A0A120K1L4_9SACH and A0A0X8HSY2_9SACH) or (A0A0X8HVE8_9SACH and A0A0X8HSY2_9SACH).
- pmet_r_0481 + 3.0864e-07 prot_A0A0X8HSY2 + 3.0864e-07 prot_A0A120K1L4 -> 2 glutathione + NADP(+) in the cytoplasm. glutathione oxidoreductase (No1), encoded by A0A120K1L4_9SACH and A0A0X8HSY2_9SACH.
- D-glucose 6-phosphate + NADP(+) + 4.8648e-07 prot_A0A120K1L2 -> 6-O-phosphono-D-glucono-1,5-lactone + H+ + NADPH in the cytoplasm. glucose 6-phosphate dehydrogenase (No1), encoded by A0A120K1L2_9SACH.
- isocitrate + NADP(+) -> pmet_r_0659 in the cytoplasm. isocitrate dehydrogenase (NADP) (arm), encoded by A0A0X8HR56_9SACH or A0A0X8HRE4_9SACH.
- pmet_r_0659 + 4.7646e-06 prot_A0A0X8HR56 -> 2-oxoglutarate + CO2 + NADPH in the cytoplasm. isocitrate dehydrogenase (NADP) (No1), encoded by A0A0X8HR56_9SACH.
- pmet_r_0659 + 4.7646e-06 prot_A0A0X8HRE4 -> 2-oxoglutarate + CO2 + NADPH in the cytoplasm. isocitrate dehydrogenase (NADP) (No2), encoded by A0A0X8HRE4_9SACH.
- 6-phospho-D-gluconate + NADP(+) + 3.8052e-06 prot_A0A109UWH7 -> CO2 + D-ribulose 5-phosphate + NADPH in the cytoplasm. phosphogluconate dehydrogenase (No1), encoded by AW171_hschr31709 [A0A109UWH7_9SACH].
- pmet_r_0481 + 3.0864e-07 prot_A0A0X8HSY2 + 3.0864e-07 prot_A0A0X8HVE8 -> 2 glutathione + NADP(+) in the cytoplasm. glutathione oxidoreductase (No2), encoded by A0A0X8HVE8_9SACH and A0A0X8HSY2_9SACH.
- H+ + ornithine -> CO2 + putrescine in the cytoplasm. ornithine decarboxylase (EC 4.1.1.17), encoded by A0A109UYY5_9SACH.
- putrescine + S-adenosylmethioninamine -> 5'-S-methyl-5'-thioadenosine + H+ + spermidine in the cytoplasm. spermidine synthase (EC 2.5.1.16), encoded by A0A109UWB7_9SACH.
- isocitrate + NADP(+) -> pmet_r_0661 in the peroxisome. isocitrate dehydrogenase (NADP+), peroxisomal (arm), encoded by A0A0X8HR56_9SACH or A0A0X8HRE4_9SACH.
- 4.7646e-06 prot_A0A0X8HR56 [cytoplasm] + pmet_r_0661 [peroxisome] -> 2-oxoglutarate [peroxisome] + CO2 [peroxisome] + NADPH [peroxisome]. isocitrate dehydrogenase (NADP+), peroxisomal (No1), encoded by A0A0X8HR56_9SACH.
- 4.7646e-06 prot_A0A0X8HRE4 [cytoplasm] + pmet_r_0661 [peroxisome] -> 2-oxoglutarate [peroxisome] + CO2 [peroxisome] + NADPH [peroxisome]. isocitrate dehydrogenase (NADP+), peroxisomal (No2), encoded by A0A0X8HRE4_9SACH.
- ADP + TRX1 -> pmet_r_0974 in the cytoplasm. ribonucleotide reductase (arm), encoded by AW171_hschr31450 [A0A109UY25_9SACH] or A0A0X8HR89_9SACH or A0A0X8HWP4_9SACH.
- pmet_r_0974 + 0.00095785 prot_A0A109UY25 -> dADP + H2O + TRX1 disulphide in the cytoplasm. ribonucleotide reductase (No1), encoded by AW171_hschr31450 [A0A109UY25_9SACH].
- pmet_r_0974 + 0.00095785 prot_A0A0X8HR89 -> dADP + H2O + TRX1 disulphide in the cytoplasm. ribonucleotide reductase (No2), encoded by A0A0X8HR89_9SACH.
- pmet_r_0974 + 0.00095785 prot_A0A0X8HWP4 -> dADP + H2O + TRX1 disulphide in the cytoplasm. ribonucleotide reductase (No3), encoded by A0A0X8HWP4_9SACH.
- ADP + TRX1 -> pmet_r_0975 in the nucleus. ribonucleotide reductase (arm), encoded by AW171_hschr31450 [A0A109UY25_9SACH] or A0A0X8HR89_9SACH or A0A0X8HWP4_9SACH.
- 0.00095785 prot_A0A109UY25 [cytoplasm] + pmet_r_0975 [nucleus] -> dADP [nucleus] + H2O [nucleus] + TRX1 disulphide [nucleus]. ribonucleotide reductase (No1), encoded by AW171_hschr31450 [A0A109UY25_9SACH].
- 0.00095785 prot_A0A0X8HR89 [cytoplasm] + pmet_r_0975 [nucleus] -> dADP [nucleus] + H2O [nucleus] + TRX1 disulphide [nucleus]. ribonucleotide reductase (No2), encoded by A0A0X8HR89_9SACH.
- 0.00095785 prot_A0A0X8HWP4 [cytoplasm] + pmet_r_0975 [nucleus] -> dADP [nucleus] + H2O [nucleus] + TRX1 disulphide [nucleus]. ribonucleotide reductase (No3), encoded by A0A0X8HWP4_9SACH.
- CDP + TRX1 -> pmet_r_0976 in the cytoplasm. ribonucleotide reductase (arm), encoded by AW171_hschr31450 [A0A109UY25_9SACH] or A0A0X8HR89_9SACH or A0A0X8HWP4_9SACH.
- 0.00095785 prot_A0A109UY25 + pmet_r_0976 -> dCDP + H2O + TRX1 disulphide in the cytoplasm. ribonucleotide reductase (No1), encoded by AW171_hschr31450 [A0A109UY25_9SACH].
- 0.00095785 prot_A0A0X8HR89 + pmet_r_0976 -> dCDP + H2O + TRX1 disulphide in the cytoplasm. ribonucleotide reductase (No2), encoded by A0A0X8HR89_9SACH.
- 0.00095785 prot_A0A0X8HWP4 + pmet_r_0976 -> dCDP + H2O + TRX1 disulphide in the cytoplasm. ribonucleotide reductase (No3), encoded by A0A0X8HWP4_9SACH.
- CDP + TRX1 -> pmet_r_0977 in the nucleus. ribonucleotide reductase (arm), encoded by AW171_hschr31450 [A0A109UY25_9SACH] or A0A0X8HR89_9SACH or A0A0X8HWP4_9SACH.
- 0.00095785 prot_A0A109UY25 [cytoplasm] + pmet_r_0977 [nucleus] -> dCDP [nucleus] + H2O [nucleus] + TRX1 disulphide [nucleus]. ribonucleotide reductase (No1), encoded by AW171_hschr31450 [A0A109UY25_9SACH].
- 0.00095785 prot_A0A0X8HR89 [cytoplasm] + pmet_r_0977 [nucleus] -> dCDP [nucleus] + H2O [nucleus] + TRX1 disulphide [nucleus]. ribonucleotide reductase (No2), encoded by A0A0X8HR89_9SACH.
- 0.00095785 prot_A0A0X8HWP4 [cytoplasm] + pmet_r_0977 [nucleus] -> dCDP [nucleus] + H2O [nucleus] + TRX1 disulphide [nucleus]. ribonucleotide reductase (No3), encoded by A0A0X8HWP4_9SACH.
- GDP + TRX1 -> pmet_r_0978 in the cytoplasm. ribonucleotide reductase (arm), encoded by AW171_hschr31450 [A0A109UY25_9SACH] or A0A0X8HR89_9SACH or A0A0X8HWP4_9SACH.
- 0.00095785 prot_A0A109UY25 + pmet_r_0978 -> dGDP + H2O + TRX1 disulphide in the cytoplasm. ribonucleotide reductase (No1), encoded by AW171_hschr31450 [A0A109UY25_9SACH].
- 0.00095785 prot_A0A0X8HR89 + pmet_r_0978 -> dGDP + H2O + TRX1 disulphide in the cytoplasm. ribonucleotide reductase (No2), encoded by A0A0X8HR89_9SACH.
- 0.00095785 prot_A0A0X8HWP4 + pmet_r_0978 -> dGDP + H2O + TRX1 disulphide in the cytoplasm. ribonucleotide reductase (No3), encoded by A0A0X8HWP4_9SACH.
- GDP + TRX1 -> pmet_r_0979 in the nucleus. ribonucleotide reductase (arm), encoded by AW171_hschr31450 [A0A109UY25_9SACH] or A0A0X8HR89_9SACH or A0A0X8HWP4_9SACH.
- 0.00095785 prot_A0A109UY25 [cytoplasm] + pmet_r_0979 [nucleus] -> dGDP [nucleus] + H2O [nucleus] + TRX1 disulphide [nucleus]. ribonucleotide reductase (No1), encoded by AW171_hschr31450 [A0A109UY25_9SACH].
- 0.00095785 prot_A0A0X8HR89 [cytoplasm] + pmet_r_0979 [nucleus] -> dGDP [nucleus] + H2O [nucleus] + TRX1 disulphide [nucleus]. ribonucleotide reductase (No2), encoded by A0A0X8HR89_9SACH.
- 0.00095785 prot_A0A0X8HWP4 [cytoplasm] + pmet_r_0979 [nucleus] -> dGDP [nucleus] + H2O [nucleus] + TRX1 disulphide [nucleus]. ribonucleotide reductase (No3), encoded by A0A0X8HWP4_9SACH.
- isocitrate + NADP(+) -> pmet_r_2131 in the mitochondrion. isocitrate dehydrogenase (arm), encoded by A0A0X8HR56_9SACH or A0A0X8HRE4_9SACH.
- 4.7646e-06 prot_A0A0X8HR56 [cytoplasm] + pmet_r_2131 [mitochondrion] -> 2-oxoglutarate [mitochondrion] + CO2 [mitochondrion] + NADPH [mitochondrion]. isocitrate dehydrogenase (No1), encoded by A0A0X8HR56_9SACH.
- 4.7646e-06 prot_A0A0X8HRE4 [cytoplasm] + pmet_r_2131 [mitochondrion] -> 2-oxoglutarate [mitochondrion] + CO2 [mitochondrion] + NADPH [mitochondrion]. isocitrate dehydrogenase (No2), encoded by A0A0X8HRE4_9SACH.

Subsystem: Glutathione metabolism